# Monobactam biosynthesis - Adlercreutzia equolifaciens
KEGG pathway aeq00261
Organism: Adlercreutzia equolifaciens (Prokaryotes > Bacteria > Actinomycetota > Adlercreutzia)
The steps and any description are KEGG's general ones. This genome's genes are matched to them by orthology.
Class: Metabolism > Biosynthesis of other secondary metabolites

Monobactams are beta-lactam antibiotics containing a monocyclic beta-lactam nucleus, which is structurally different from penicillin and cephalosporin core structures with another fused ring. This diagram shows biosynthesis of nocardicin A, a naturally occurring monobactam, via the pentapeptide formed by condensation of L-4-hydroxyphenylglycine (L-pHPG), L-arginine and L-serine. Other naturally occurring monobactams are also shown but the biosynthetic pathway is not yet fully characterized. Sulfazecin and other 3-aminomonobactamic acid derivatives are derived from serine or threonine, and tabtoxinine-beta-lactam is a phytotoxin. Aztreonam, a synthetic monobactam originally isolated as SQ 26,180 from Chromobacterium violaceum, is the first clinically used monobactam.

## Reactions
- L-Aspartate => 4-Phospho-L-aspartate. ATP + L-Aspartate <=> ADP + 4-Phospho-L-aspartate (R00480, EC 2.7.2.4). Catalysed by aspartate kinase: AEQU_1518.
- Pyruvate + L-Aspartate 4-semialdehyde => (2S,4S)-4-Hydroxy-2,3,4,5-tetrahydrodipicolinate. L-Aspartate 4-semialdehyde + Pyruvate <=> (2S,4S)-4-Hydroxy-2,3,4,5-tetrahydrodipicolinate + H2O (R10147, EC 4.3.3.7). Catalysed by 4-hydroxy-tetrahydrodipicolinate synthase: AEQU_1068.
- (2S,4S)-4-Hydroxy-2,3,4,5-tetrahydrodipicolinate => 2,3,4,5-Tetrahydrodipicolinate. 2,3,4,5-Tetrahydrodipicolinate + NAD+ + H2O <=> (2S,4S)-4-Hydroxy-2,3,4,5-tetrahydrodipicolinate + NADH + H+ (R04198, EC 1.17.1.8). Catalysed by 4-hydroxy-tetrahydrodipicolinate reductase: AEQU_1069.
- (2S,4S)-4-Hydroxy-2,3,4,5-tetrahydrodipicolinate => 2,3,4,5-Tetrahydrodipicolinate. 2,3,4,5-Tetrahydrodipicolinate + NADP+ + H2O <=> (2S,4S)-4-Hydroxy-2,3,4,5-tetrahydrodipicolinate + NADPH + H+ (R04199, EC 1.17.1.8). Catalysed by 4-hydroxy-tetrahydrodipicolinate reductase: AEQU_1069.

## Other genes on the map
- AEQU_1517: aspartate-semialdehyde dehydrogenase [K00133; EC 1.2.1.11]
